L-histidine biosynthesis in Geodermatophilus africanus

Class: Amino-acid biosynthesis. Proteins placed by automatic annotation (unreviewed entries).

Sub-pathway: L-histidine from 5-phospho-alpha-D-ribose 1-diphosphate
Step 1 of 9: ATP phosphoribosyltransferase (EC 2.4.2.17). Genes: hisG (SAMN05660209_02423, A0A1H3I6Q2)
  1-(5-phospho-beta-D-ribosyl)-ATP + diphosphate = 5-phospho-alpha-D-ribose 1-diphosphate + ATP [RHEA:18473]
Step 2 of 9: phosphoribosyl-ATP diphosphatase (EC 3.6.1.31). Genes: SAMN05660209_02422 (A0A1H3I8A9)
  1-(5-phospho-beta-D-ribosyl)-ATP + H2O = 1-(5-phospho-beta-D-ribosyl)-5'-AMP + diphosphate + H(+) [RHEA:22828]
Step 3 of 9: phosphoribosyl-AMP cyclohydrolase (EC 3.5.4.19); phosphoribosyl-ATP diphosphatase (EC 3.6.1.31). Genes: hisI (SAMN05660209_02311, A0A1H3HZZ2)
  1-(5-phospho-beta-D-ribosyl)-5'-AMP + H2O = 1-(5-phospho-beta-D-ribosyl)-5-[(5-phospho-beta-D-ribosylamino)methylideneamino]imidazole-4-carboxamide [RHEA:20049]
  1-(5-phospho-beta-D-ribosyl)-ATP + H2O = 1-(5-phospho-beta-D-ribosyl)-5'-AMP + diphosphate + H(+) [RHEA:22828]
Step 4 of 9: 1-(5-phosphoribosyl)-5-[(5-phosphoribosylamino)methylideneamino]imidazole-4-carboxamide isomerase (EC 5.3.1.16). Genes: hisA (SAMN05660209_02300, A0A1H3HX92)
  1-(5-phospho-beta-D-ribosyl)-5-[(5-phospho-beta-D-ribosylamino)methylideneamino]imidazole-4-carboxamide = 5-[(5-phospho-1-deoxy-D-ribulos-1-ylimino)methylamino]-1-(5-phospho-beta-D-ribosyl)imidazole-4-carboxamide [RHEA:15469]
Step 5 of 9: imidazole glycerol-phosphate synthase (EC 4.3.2.10). Genes: hisF (SAMN05660209_02302, A0A1H3HXG8)
  5-[(5-phospho-1-deoxy-D-ribulos-1-ylimino)methylamino]-1-(5-phospho-beta-D-ribosyl)imidazole-4-carboxamide + L-glutamine = D-erythro-1-(imidazol-4-yl)glycerol 3-phosphate + 5-amino-1-(5-phospho-beta-D-ribosyl)imidazole-4-carboxamide + L-glutamate + H(+) [RHEA:24793]
Step 5 of 9: imidazole glycerol-phosphate synthase (EC 4.3.2.10); glutaminase (EC 3.5.1.2). Genes: hisH (SAMN05660209_02296, A0A1H3HWZ5)
  5-[(5-phospho-1-deoxy-D-ribulos-1-ylimino)methylamino]-1-(5-phospho-beta-D-ribosyl)imidazole-4-carboxamide + L-glutamine = D-erythro-1-(imidazol-4-yl)glycerol 3-phosphate + 5-amino-1-(5-phospho-beta-D-ribosyl)imidazole-4-carboxamide + L-glutamate + H(+) [RHEA:24793]
  L-glutamine + H2O = L-glutamate + NH4(+) [RHEA:15889]
Step 6 of 9: imidazoleglycerol-phosphate dehydratase (EC 4.2.1.19). Genes: hisB (SAMN05660209_02292, A0A1H3HWX3)
  D-erythro-1-(imidazol-4-yl)glycerol 3-phosphate = 3-(imidazol-4-yl)-2-oxopropyl phosphate + H2O [RHEA:11040]
Step 7 of 9: histidinol-phosphate transaminase (EC 2.6.1.9). Genes: hisC (SAMN05660209_02291, A0A1H3HWJ3)
  L-histidinol phosphate + 2-oxoglutarate = 3-(imidazol-4-yl)-2-oxopropyl phosphate + L-glutamate [RHEA:23744]
Step 8 of 9: histidinol-phosphatase (EC 3.1.3.15). Genes: SAMN05660209_01246 (A0A1H3EM04), SAMN05660209_03064 (A0A1H3KMI5)
  L-histidinol phosphate + H2O = L-histidinol + phosphate [RHEA:14465]
Step 9 of 9: histidinol dehydrogenase (EC 1.1.1.23). Genes: hisD (SAMN05660209_02290, A0A1H3HWR0)
  L-histidinol + 2 NAD(+) + H2O = L-histidine + 2 NADH + 3 H(+) [RHEA:20641]

Not placed at a step:
Other members. Genes: SAMN05660209_01442 (A0A1H3F042)
